5-phospho-alpha-D-ribose 1-diphosphate biosynthesis in Peptoniphilus lacrimalis 315-B

Class: Metabolic intermediate biosynthesis. Proteins placed by automatic annotation (unreviewed entries).

Sub-pathway: 5-phospho-alpha-D-ribose 1-diphosphate from D-ribose 5-phosphate (route I)
Step 1 of 1: ribose-phosphate diphosphokinase (EC 2.7.6.1). Genes: prs (HMPREF0628_1028, D1VSM4)
  D-ribose 5-phosphate + ATP = 5-phospho-alpha-D-ribose 1-diphosphate + AMP + H(+) [RHEA:15609]
